AGORA2 Clostridium polynesiense MS1: Glutamate metabolism
Organism: Clostridium polynesiense MS1
5 reactions and 6 genes.

1. glutamate racemase (GLUR), EC 5.1.1.3
   D-Glutamate <=> L-glutamate  (cytosol)
   Genes: TA89_RS14015

2. Glutamine Synthetase (GLNS), EC 6.3.1.2
   ATP + L-glutamate + Ammonium => ADP + L-glutamine + proton + hydrogenphosphate  (cytosol)
   Genes: TA89_RS14020

3. glutaminase (GLUN), EC 1.4.1.13, 1.4.7.1, 3.5.1.2, 3.5.1.38, 4.3.3.6, 6.3.4.2, 6.3.5.2, 6.3.5.4, 6.3.5.5
   L-glutamine + Water => L-glutamate + Ammonium  (cytosol)
   Genes: TA89_RS07275 or TA89_RS06945

4. glutamate dehydrogenase (NADP) (GLUDy), EC 1.4.1.4
   L-glutamate + Water + Nicotinamide adenine dinucleotide phosphate <=> 2-Oxoglutarate + proton + Nicotinamide adenine dinucleotide phosphate - reduced + Ammonium  (cytosol)
   Genes: TA89_RS06165

5. L-Glutamate:NADP+ oxidoreductase (transaminating) (GLUOX), EC 1.4.1.13
   2 L-glutamate + Nicotinamide adenine dinucleotide phosphate <=> 2-Oxoglutarate + L-glutamine + proton + Nicotinamide adenine dinucleotide phosphate - reduced  (cytosol)
   Genes: unknown gene and TA89_RS08380

Genes: TA89_RS14020, TA89_RS06165, TA89_RS07275, TA89_RS06945, TA89_RS08380, TA89_RS14015